A KEGG organism pathway
Organism: Tupaia chinensis (Chinese tree shrew) (Eukaryotes > Animals > Mammals > Scandentia)
The steps and any description are KEGG's general ones. This genome's genes are matched to them by orthology.

Genes:
- CCR5 (102499203): C-C chemokine receptor type 5 [K04180]
- CXCR4 (102472005): C-X-C motif chemokine receptor 4 [K04189]
- CD4 (102469339): CD4 molecule [K06454]
- CD209 (102477761): CD209 molecule [K06563]

This pathway is Virion - Human immunodeficiency virus - Tupaia chinensis (Chinese tree shrew).
KEGG pathway tup03260
Class: Genetic Information Processing > Information processing in viruses
